Vesicle trafficking > post-Golgi trafficking > target membrane fusion > membrane fusion complexes > Qc-type SNARE components > Bs14-group component
Eucalyptus grandis, MapMan bin assignment (PLAZA 5.0)

Identifier: 22.3.5.1.4.4
Parent bin: Vesicle trafficking > post-Golgi trafficking > target membrane fusion > membrane fusion complexes > Qc-type SNARE components

Genes assigned to this bin (1):
- LOC104427615 (bet1-like SNARE 1-1)
